Glycine cleavage in Gottfriedia acidiceleris LH14

Genome GCF_023115465.1 (Bacilli); 5 of 5 orthologous groups present.

- GcvP1, Glycine cleavage system protein P (pyridoxal-binding), N-terminal domain (COG0403; EC 1.4.4.2): MY490_RS07630 (WP_248268680.1, 461 aa)
- GcvP2, Glycine cleavage system protein P (pyridoxal-binding), C-terminal domain (COG1003; EC 1.4.4.2): MY490_RS07635 (WP_248268681.1, 485 aa)
- GcvT, Glycine cleavage system protein T (aminomethyltransferase) (COG0404; EC 2.1.2.10): MY490_RS07625 (WP_248268679.1, 367 aa)
- GcvH, Glycine cleavage system protein H (lipoate-binding) (COG0509): MY490_RS19580 (WP_248267150.1, 127 aa)
- Lpd, Dihydrolipoyl dehydrogenase (COG1249; EC 1.8.1.4): MY490_RS07935 (WP_248268723.1, 473 aa), MY490_RS15480 (WP_248266498.1, 470 aa)
